Organism: Thalictrum thalictroides. Proteins placed by automatic annotation (unreviewed entries).

Sub-pathway: 2-amino-4-hydroxy-6-hydroxymethyl-7,8-dihydropteridine diphosphate from 7,8-dihydroneopterin triphosphate
Step 3 of 4: dihydroneopterin aldolase (EC 4.1.2.25). Genes: FRX31_010294 (A0A7J6WUF2)
  7,8-dihydroneopterin = 6-hydroxymethyl-7,8-dihydropterin + glycolaldehyde [RHEA:10540]

Sub-pathway: 4-aminobenzoate from chorismate
Step 1 of 2: aminodeoxychorismate synthase (EC 2.6.1.85). Genes: FRX31_026305 (A0A7J6VG83), FRX31_023937 (A0A7J6VPK1)
  chorismate + L-glutamine = 4-amino-4-deoxychorismate + L-glutamate [RHEA:11672]

Sub-pathway: 7,8-dihydrofolate from 2-amino-4-hydroxy-6-hydroxymethyl-7,8-dihydropteridine diphosphate and 4-aminobenzoate
Step 1 of 2: dihydropteroate synthase (EC 2.5.1.15); 2-amino-4-hydroxy-6-hydroxymethyldihydropteridine diphosphokinase (EC 2.7.6.3). Genes: FRX31_028906 (A0A7J6VA17)
  (7,8-dihydropterin-6-yl)methyl diphosphate + 4-aminobenzoate = 7,8-dihydropteroate + diphosphate [RHEA:19949]
  6-hydroxymethyl-7,8-dihydropterin + ATP = (7,8-dihydropterin-6-yl)methyl diphosphate + AMP + H(+) [RHEA:11412]

Sub-pathway: 5,6,7,8-tetrahydrofolate from 7,8-dihydrofolate
Step 1 of 1: dihydrofolate reductase (EC 1.5.1.3); thymidylate synthase (EC 2.1.1.45). Genes: FRX31_007707 (A0A7J6X1I5), FRX31_006941 (A0A7J6X320)
  (6S)-5,6,7,8-tetrahydrofolate + NADP(+) = 7,8-dihydrofolate + NADPH + H(+) [RHEA:15009]
  dUMP + (6R)-5,10-methylene-5,6,7,8-tetrahydrofolate = 7,8-dihydrofolate + dTMP [RHEA:12104]

Pathway: tetrahydrofolate biosynthesis (cofactor biosynthesis) in Thalictrum thalictroides.
